IMP biosynthesis via de novo pathway in Bartonella tamiae Th239

Class: Purine metabolism. Proteins placed by automatic annotation (unreviewed entries).

Sub-pathway: IMP from 5-formamido-1-(5-phospho-D-ribosyl)imidazole-4-carboxamide
Step 1 of 1: IMP cyclohydrolase (EC 3.5.4.10); phosphoribosylaminoimidazolecarboxamide formyltransferase (EC 2.1.2.3). Genes: purH (ME5_00223, J0ZS30)
  IMP + H2O = 5-formamido-1-(5-phospho-D-ribosyl)imidazole-4-carboxamide [RHEA:18445]
  (6R)-10-formyltetrahydrofolate + 5-amino-1-(5-phospho-beta-D-ribosyl)imidazole-4-carboxamide = 5-formamido-1-(5-phospho-D-ribosyl)imidazole-4-carboxamide + (6S)-5,6,7,8-tetrahydrofolate [RHEA:22192]

Sub-pathway: N(1)-(5-phospho-D-ribosyl)glycinamide from 5-phospho-alpha-D-ribose 1-diphosphate
Step 1 of 2: amidophosphoribosyltransferase (EC 2.4.2.14). Genes: purF (ME5_01054, J0ZPW8)
  5-phospho-beta-D-ribosylamine + L-glutamate + diphosphate = 5-phospho-alpha-D-ribose 1-diphosphate + L-glutamine + H2O [RHEA:14905]
Step 2 of 2: phosphoribosylamine--glycine ligase (EC 6.3.4.13). Genes: purD (ME5_00913, J1JZG6)
  5-phospho-beta-D-ribosylamine + glycine + ATP = N(1)-(5-phospho-beta-D-ribosyl)glycinamide + ADP + phosphate + H(+) [RHEA:17453]

Sub-pathway: N(2)-formyl-N(1)-(5-phospho-D-ribosyl)glycinamide from N(1)-(5-phospho-D-ribosyl)glycinamide (10-formyl THF route)
Step 1 of 1: phosphoribosylglycinamide formyltransferase 1 (EC 2.1.2.2). Genes: purN (ME5_01247, J0QS55)
  N(1)-(5-phospho-beta-D-ribosyl)glycinamide + (6R)-10-formyltetrahydrofolate = N(2)-formyl-N(1)-(5-phospho-beta-D-ribosyl)glycinamide + (6S)-5,6,7,8-tetrahydrofolate + H(+) [RHEA:15053]

Sub-pathway: 5-amino-1-(5-phospho-D-ribosyl)imidazole from N(2)-formyl-N(1)-(5-phospho-D-ribosyl)glycinamide
Step 1 of 2: phosphoribosylformylglycinamidine synthase (EC 6.3.5.3). Genes: purS (ME5_01332, J0QSD8), purL (ME5_01329, J0ZKA1)
  N(2)-formyl-N(1)-(5-phospho-beta-D-ribosyl)glycinamide + L-glutamine + ATP + H2O = 2-formamido-N(1)-(5-O-phospho-beta-D-ribosyl)acetamidine + L-glutamate + ADP + phosphate + H(+) [RHEA:17129]
Step 1 of 2: phosphoribosylformylglycinamidine synthase (EC 6.3.5.3); glutaminase (EC 3.5.1.2). Genes: purQ (ME5_01331, J1JW24)
  N(2)-formyl-N(1)-(5-phospho-beta-D-ribosyl)glycinamide + L-glutamine + ATP + H2O = 2-formamido-N(1)-(5-O-phospho-beta-D-ribosyl)acetamidine + L-glutamate + ADP + phosphate + H(+) [RHEA:17129]
  L-glutamine + H2O = L-glutamate + NH4(+) [RHEA:15889]
Step 2 of 2: phosphoribosylformylglycinamidine cyclo-ligase (EC 6.3.3.1). Genes: purM (ME5_01246, J1JVV2)
  2-formamido-N(1)-(5-O-phospho-beta-D-ribosyl)acetamidine + ATP = 5-amino-1-(5-phospho-beta-D-ribosyl)imidazole + ADP + phosphate + H(+) [RHEA:23032]

Sub-pathway: 5-amino-1-(5-phospho-D-ribosyl)imidazole-4-carboxylate from 5-amino-1-(5-phospho-D-ribosyl)imidazole (N5-CAIR route)
Step 1 of 2: 5-(carboxyamino)imidazole ribonucleotide synthase (EC 6.3.4.18). Genes: purK (ME5_00136, J1K2P3)
  5-amino-1-(5-phospho-beta-D-ribosyl)imidazole + hydrogencarbonate + ATP = 5-carboxyamino-1-(5-phospho-D-ribosyl)imidazole + ADP + phosphate + 2 H(+) [RHEA:19317]
Step 2 of 2: 5-(carboxyamino)imidazole ribonucleotide mutase (EC 5.4.99.18). Genes: purE (ME5_00137, J0ZSL5)
  5-carboxyamino-1-(5-phospho-D-ribosyl)imidazole + H(+) = 5-amino-1-(5-phospho-D-ribosyl)imidazole-4-carboxylate [RHEA:13193]

Sub-pathway: 5-amino-1-(5-phospho-D-ribosyl)imidazole-4-carboxamide from 5-amino-1-(5-phospho-D-ribosyl)imidazole-4-carboxylate
Step 1 of 2: phosphoribosylaminoimidazolesuccinocarboxamide synthase (EC 6.3.2.6). Genes: purC (ME5_01333, J1JUY2)
  5-amino-1-(5-phospho-D-ribosyl)imidazole-4-carboxylate + L-aspartate + ATP = (2S)-2-[5-amino-1-(5-phospho-beta-D-ribosyl)imidazole-4-carboxamido]succinate + ADP + phosphate + 2 H(+) [RHEA:22628]
Step 2 of 2: adenylosuccinate lyase (EC 4.3.2.2). Genes: ME5_01336 (J1JW29)
  N(6)-(1,2-dicarboxyethyl)-AMP = fumarate + AMP [RHEA:16853]
  (2S)-2-[5-amino-1-(5-phospho-beta-D-ribosyl)imidazole-4-carboxamido]succinate = 5-amino-1-(5-phospho-beta-D-ribosyl)imidazole-4-carboxamide + fumarate [RHEA:23920]
